Organism: Poseidonocella pacifica. Proteins placed by automatic annotation (unreviewed entries).

Member: anhydro-N-acetylmuramic acid kinase (EC 2.7.1.170). Genes: anmK (SAMN05421688_0713, A0A1I0VKD3)
  1,6-anhydro-N-acetyl-beta-muramate + ATP + H2O = N-acetyl-D-muramate 6-phosphate + ADP + H(+) [RHEA:24952]

Pathway: peptidoglycan recycling (cell wall biogenesis) in Poseidonocella pacifica.
